Flavobacterium columnare B245
=============================

Carbohydrate-active enzymes of this genome, by CAZy family (locus or protein name [GenBank protein]).
Taxonomy ID: 996
Lineage: cellular organisms; Bacteria; Pseudomonadati; FCB group; Bacteroidota/Chlorobiota group; Bacteroidota; Flavobacteriia; Flavobacteriales; Flavobacteriaceae; Flavobacterium
Glycoside Hydrolases (GH) in 15 proteins; GlycosylTransferases (GT) in 49 proteins; Polysaccharide Lyases (PL) in 3 proteins; Carbohydrate Esterases (CE) in 4 proteins; Carbohydrate-Binding Modules (CBM) in 7 proteins

GH3 (1): JX585_09870 [QSG81253.1]
GH5 (1): JX585_07255 [QSG80775.1]
GH13 (1): JX585_05020 [QSG83160.1]
GH19 (2): JX585_05070 [QSG82829.1]; JX585_02460 [QSG82345.1]
GH23 (1): JX585_01850 [QSG82231.1]
GH23+CBM50+CBM50+CBM50+CBM50 (1): JX585_06840 [QSG80697.1]
GH25 (1): JX585_03120 [QSG82462.1]
GH73 (1): JX585_12285 [QSG81698.1]
GH73+CBM50 (1): JX585_02550 [QSG82362.1]
GH104 (1): JX585_00160 [QSG81920.1]
GH163 (1): JX585_04720 [QSG82763.1]
GH166 (1): JX585_04065 [QSG82641.1]
GH171 (1): JX585_09250 [QSG83189.1]
GH191 (1): JX585_11270 [QSG81513.1]
GT2 (20): JX585_11140 [QSG81488.1]; JX585_09935 [QSG81266.1]; JX585_03250 [QSG82486.1]; JX585_08355 [QSG80978.1]; JX585_11125 [QSG81485.1]; JX585_03175 [QSG82472.1]; JX585_04730 [QSG82765.1]; JX585_03170 [QSG82471.1]; JX585_00695 [QSG82014.1]; JX585_11145 [QSG81489.1]; JX585_05700 [QSG82939.1]; JX585_01890 [QSG82239.1]; JX585_02740 [QSG82398.1]; JX585_11240 [QSG81507.1]; JX585_07450 [QSG80807.1]; JX585_07240 [QSG80772.1]; JX585_00685 [QSG82012.1]; JX585_01015 [QSG82075.1]; JX585_04220 [QSG82671.1]; JX585_03215 [QSG82479.1]
GT4 (10): JX585_00680 [QSG82011.1]; JX585_03155 [QSG82468.1]; JX585_04075 (PelF) [QSG83153.1]; JX585_09875 (BshA) [QSG81254.1]; JX585_12770 [QSG81792.1]; JX585_03225 [QSG82481.1]; JX585_03180 [QSG82473.1]; JX585_03305 [QSG82496.1]; JX585_03165 [QSG82470.1]; JX585_03145 [QSG82466.1]
GT5 (1): JX585_08310 (fragment) [QSG83183.1]
GT9 (1): JX585_07490 [QSG80812.1]
GT19 (1): JX585_04945 (LpxB) [QSG82805.1]
GT28 (1): JX585_04570 (MurG) [QSG82736.1]
GT30 (1): JX585_09015 [QSG81099.1]
GT51 (4): JX585_08275 [QSG80963.1]; JX585_03920 (PbpC) [QSG82618.1]; JX585_07210 [QSG80766.1]; JX585_06685 (MtgA) [QSG80668.1]
GT119 (2): JX585_04885 [QSG82794.1]; JX585_04575 [QSG82737.1]
GTnc (8): JX585_10335 [QSG81342.1]; JX585_01240 [QSG82119.1]; JX585_11130 [QSG81486.1]; JX585_07260 [QSG80776.1]; JX585_03220 [QSG82480.1]; JX585_03235 [QSG82483.1]; JX585_07635 [QSG80840.1]; JX585_00275 [QSG81939.1]
PL8 (1): JX585_07425 [QSG80802.1]
PL9 (1): JX585_04035 [QSG82636.1]
PLnc (1): JX585_01590 (fragment) [QSG82185.1]
CE4 (2): JX585_04250 [QSG82676.1]; JX585_08960 [QSG81092.1]
CE11 (1): JX585_00470 [QSG81973.1]
CE14 (1): JX585_12865 (Bshb1) [QSG81806.1]
CBM32 (2): JX585_03800 [QSG82594.1]; JX585_07500 [QSG80814.1]
CBM50+CBM50+CBM50 (1): JX585_02125 [QSG82284.1]
CBM50+CBM50+CBM50+CBM50 (2): JX585_11080 [QSG81477.1]; JX585_11075 [QSG81476.1]